Aromatic Compound degradation in Nocardioides alkalitolerans DSM 16699
Subsystem of EMBL GEMs Nocardioides alkalitolerans DSM 16699, a genome-scale metabolic model of Nocardioides alkalitolerans DSM 16699. It holds 5 reactions and 6 genes.
The model file names no subsystems; reactions are grouped by the subsystem or pathway that their identifiers have in BiGG, VMH, KEGG or MetaCyc, so a group may be only a fragment of its pathway.

1. Benzyl alcohol dehydrogenase, EC 1.1.1.90
   NAD+ + Benzyl alcohol <=> H+ + NADH + Benzaldehyde  (cytosol)
   Genes: WP_084541414.1

2. Benzaldehyde dehydrogenase, EC 1.2.1.29
   H2O + NAD+ + Benzaldehyde => 2 H+ + NADH + Benzoate  (cytosol)
   Genes: WP_028474227.1

3. Succinyl:benzoate CoA transferase
   4 H+ + Succinyl-CoA + Benzoate <=> Succinate + Benzoyl-CoA  (cytosol)
   Genes: WP_084540901.1

4. Succinyl:4-hydroxybenzoate CoA transferase
   4-Hydroxybenzoate + Succinyl-CoA <=> Succinate + 4 hydroxybenoyl CoA  (cytosol)
   Genes: WP_084540901.1

5. 4-hydroxybenzoylCoA reducatse
   6 H+ + 4 hydroxybenoyl CoA + Ferredoxin (reduced form 4:2) => H2O + Benzoyl-CoA + Ferredoxin (oxidized form 4:2)  (cytosol)
   Genes: WP_028471944.1 and WP_028473225.1 and WP_084540891.1